Pathway: Other glycan degradation - Dysgonomonas sp. HDW5A
KEGG pathway dys00511
Organism: Dysgonomonas sp. HDW5A (Prokaryotes > Bacteria > Bacteroidota > Dysgonomonas)
Projected from a reference pathway through KEGG orthologs, so not all of it need apply to this organism.
Class: Metabolism > Glycan biosynthesis and metabolism

## Genes
* G7050_00520: DUF4981 domain-containing protein [K01190; EC 3.2.1.23]
* G7050_04545: DUF4981 domain-containing protein [K01190; EC 3.2.1.23]
* G7050_04585: DUF4982 domain-containing protein [K01190; EC 3.2.1.23]
* G7050_08350: glycoside hydrolase family 2 protein [K01190; EC 3.2.1.23]
* G7050_11075: glycoside hydrolase family 2 protein [K01190; EC 3.2.1.23]
* G7050_11625: DUF4981 domain-containing protein [K01190; EC 3.2.1.23]
* G7050_12310: beta-galactosidase [K01190; EC 3.2.1.23]
* G7050_14005: glycoside hydrolase family 2 protein [K01190; EC 3.2.1.23]
* G7050_15035: glycoside hydrolase family 2 protein [K01190; EC 3.2.1.23]
* G7050_15090: DUF4981 domain-containing protein [K01190; EC 3.2.1.23]
* G7050_15150: glycoside hydrolase family 2 [K01190; EC 3.2.1.23]
* G7050_01495: family 20 glycosylhydrolase [K12373; EC 3.2.1.52]
* G7050_07390: family 20 glycosylhydrolase [K12373; EC 3.2.1.52]
* G7050_11585: family 20 glycosylhydrolase [K12373; EC 3.2.1.52]
* G7050_16550: family 20 glycosylhydrolase [K12373; EC 3.2.1.52]
* G7050_16865: family 20 glycosylhydrolase [K12373; EC 3.2.1.52]
* G7050_16930: beta-N-acetylhexosaminidase [K12373; EC 3.2.1.52]
* G7050_11555: hypothetical protein [K01206; EC 3.2.1.51]
* G7050_11945: alpha-L-fucosidase [K01206; EC 3.2.1.51]
* G7050_11950: alpha-L-fucosidase [K01206; EC 3.2.1.51]
* G7050_13250: glycoside hydrolase family 29 (alpha-L-fucosidase) [K01206; EC 3.2.1.51]
* G7050_14665: alpha-L-fucosidase [K01206; EC 3.2.1.51]
* G7050_15430: alpha-L-fucosidase [K01206; EC 3.2.1.51]
* G7050_15000: glycoside hydrolase family 95 protein [K15923; EC 3.2.1.51]
* G7050_15130: glycoside hydrolase family 95 protein [K15923; EC 3.2.1.51]
* G7050_11420: glucosylceramidase [K01201; EC 3.2.1.45]
* G7050_11425: glucan endo-1,6-beta-glucosidase [K01201; EC 3.2.1.45]
